Pathway: Base excision repair - Mesorhizobium ciceri biovar biserrulae
KEGG pathway mci03410
Organism: Mesorhizobium ciceri biovar biserrulae (Prokaryotes > Bacteria > Alphaproteobacteria > Mesorhizobium)
Genes are placed on KEGG's reference pathway by orthology. The organism may not use every step.
Class: Genetic Information Processing > Replication and repair

## Genes
- Mesci_1760: endonuclease III [K10773; EC 3.2.2.-, 4.2.99.18]
- Mesci_5002: A/G-specific adenine glycosylase [K03575; EC 3.2.2.31]
- Mesci_0791: DNA-3-methyladenine glycosylase [K03652; EC 3.2.2.21]
- Mesci_6036: formamidopyrimidine-DNA glycosylase [K10563; EC 3.2.2.23, 4.2.99.18]
- Mesci_1584: HhH-GPD family protein [K01247; EC 3.2.2.21]
- Mesci_2529: DNA-3-methyladenine glycosylase I [K01246; EC 3.2.2.20]
- Mesci_0360: phage SPO1 DNA polymerase-related protein [K21929; EC 3.2.2.27]
- Mesci_4830: Uracil-DNA glycosylase superfamily [K21929; EC 3.2.2.27]
- Mesci_4861: phage SPO1 DNA polymerase-related protein [K21929; EC 3.2.2.27]
- Mesci_5499: Uracil-DNA glycosylase superfamily [K21929; EC 3.2.2.27]
- Mesci_1035: exodeoxyribonuclease III Xth [K01142; EC 3.1.11.2]
- Mesci_2802: exodeoxyribonuclease III Xth [K01142; EC 3.1.11.2]
- Mesci_3486: exodeoxyribonuclease III Xth [K01142; EC 3.1.11.2]
- Mesci_1702: DNA polymerase I [K02335; EC 2.7.7.7]
- Mesci_4211: single-stranded-DNA-specific exonuclease RecJ [K07462; EC 3.1.-.-]
- Mesci_3160: DNA ligase, NAD-dependent [K01972; EC 6.5.1.2]
